L-proline biosynthesis in Colletotrichum sublineola

Class: Amino-acid biosynthesis. Proteins placed by automatic annotation (unreviewed entries).

Sub-pathway: L-glutamate 5-semialdehyde from L-glutamate
Step 2 of 2: glutamate-5-semialdehyde dehydrogenase (EC 1.2.1.41). Genes: CSUB01_02770 (A0A066X306)
  L-glutamate 5-semialdehyde + phosphate + NADP(+) = L-glutamyl 5-phosphate + NADPH + H(+) [RHEA:19541]

Sub-pathway: L-glutamate 5-semialdehyde from L-ornithine
Step 1 of 1: ornithine aminotransferase (EC 2.6.1.13). Genes: CSUB01_11204 (A0A066XTP1)
  a 2-oxocarboxylate + L-ornithine = L-glutamate 5-semialdehyde + an L-alpha-amino acid [RHEA:13877]

Sub-pathway: L-proline from L-glutamate 5-semialdehyde
Step 1 of 1: pyrroline-5-carboxylate reductase (EC 1.5.1.2). Genes: CSUB01_07364 (A0A066XLJ2), CSUB01_12310 (A0A066XS88)
  L-proline + NADP(+) = (S)-1-pyrroline-5-carboxylate + NADPH + 2 H(+) [RHEA:14109]
